Coenzyme A biosynthesis in Paenibacillus crassostreae

Class: Cofactor biosynthesis. Proteins placed by automatic annotation (unreviewed entries).

Sub-pathway: CoA from (R)-pantothenate
Step 1 of 5: pantothenate kinase (EC 2.7.1.33). Genes: coaX (PNBC_20350, A0A167AMT9)
  (R)-pantothenate + ATP = (R)-4'-phosphopantothenate + ADP + H(+) [RHEA:16373]
Step 3 of 5: phosphopantothenoylcysteine decarboxylase (EC 4.1.1.36); phosphopantothenate--cysteine ligase (CTP) (EC 6.3.2.5). Genes: coaBC (PNBC_15810, A0A167C7V8)
  N-[(R)-4-phosphopantothenoyl]-L-cysteine + H(+) = (R)-4'-phosphopantetheine + CO2 [RHEA:16793]
  (R)-4'-phosphopantothenate + L-cysteine + CTP = N-[(R)-4-phosphopantothenoyl]-L-cysteine + CMP + diphosphate + H(+) [RHEA:19397]
Step 4 of 5: pantetheine-phosphate adenylyltransferase (EC 2.7.7.3). Genes: coaD (PNBC_05140, A0A167FQ30)
  (R)-4'-phosphopantetheine + ATP + H(+) = 3'-dephospho-CoA + diphosphate [RHEA:19801]
Step 5 of 5: dephospho-CoA kinase (EC 2.7.1.24). Genes: coaE (PNBC_06790, A0A167G0M7)
  3'-dephospho-CoA + ATP = ADP + CoA + H(+) [RHEA:18245]
